Organism: Bacteroides reticulotermitis JCM 10512. Proteins placed by automatic annotation (unreviewed entries).

Other members. Genes: JCM10512_3250 (W4UWI0)

Pathway: purine nucleoside salvage (purine metabolism) in Bacteroides reticulotermitis JCM 10512.
